# Protein modification > phosphorylation > TKL protein kinase superfamily > MLK protein kinase families

Organism: Zoysia japonica ssp. nagirizaki
Source: MapMan bin assignment (PLAZA 5.0)

Protein modification > phosphorylation > TKL protein kinase superfamily > MLK protein kinase families > protein kinase (MLK-I) (2):
- Zjn_sc00133.1.g00200.1.sm.mk
- Zjn_sc00027.1.g00460.1.am.mk

Protein modification > phosphorylation > TKL protein kinase superfamily > MLK protein kinase families > protein kinase (MLK-PP2C) (1):
Zjn_sc00021.1.g00400.1.sm.mkhc

Identifier: 18.4.1.31
Parent bin: Protein modification > phosphorylation > TKL protein kinase superfamily
Child terms with annotated genes: Protein modification > phosphorylation > TKL protein kinase superfamily > MLK protein kinase families > protein kinase (MLK-I) (2); Protein modification > phosphorylation > TKL protein kinase superfamily > MLK protein kinase families > protein kinase (MLK-PP2C) (1)
